L-valine biosynthesis in Cryoendolithus antarcticus

Class: Amino-acid biosynthesis. Proteins placed by automatic annotation (unreviewed entries).

Sub-pathway: L-valine from pyruvate
Step 1 of 4: acetolactate synthase (EC 2.2.1.6). Genes: B0A48_12843 (A0A1V8SQF2), B0A48_03948 (A0A1V8TH18)
  2 pyruvate + H(+) = (2S)-2-acetolactate + CO2 [RHEA:25249]
Step 2 of 4: ketol-acid reductoisomerase (NADP(+)) (EC 1.1.1.86); ketol-acid reductoisomerase [NAD(P)(+)] (EC 1.1.1.383). Genes: B0A48_17220 (A0A1V8SD72), B0A48_15806 (A0A1V8SHB5)
  (2R)-2,3-dihydroxy-3-methylbutanoate + NADP(+) = (2S)-2-acetolactate + NADPH + H(+) [RHEA:22068]
  (2R,3R)-2,3-dihydroxy-3-methylpentanoate + NADP(+) = (S)-2-ethyl-2-hydroxy-3-oxobutanoate + NADPH + H(+) [RHEA:13493]
Step 3 of 4: dihydroxy-acid dehydratase (EC 4.2.1.9). Genes: B0A48_16262 (A0A1V8SG03), B0A48_01927 (A0A1V8TQZ4), B0A48_01166 (A0A1V8TSG1), B0A48_00357 (A0A1V8TU99)
  (2R)-2,3-dihydroxy-3-methylbutanoate = 3-methyl-2-oxobutanoate + H2O [RHEA:24809]
  (2R,3R)-2,3-dihydroxy-3-methylpentanoate = (S)-3-methyl-2-oxopentanoate + H2O [RHEA:27694]

Not placed at a step:
Other members. Genes: B0A48_11306 (A0A1V8SVW2), B0A48_09022 (A0A1V8T1F5)
